Nitrotoluene degradation - Legionella longbeachae
KEGG pathway llo00633
Organism: Legionella longbeachae (Prokaryotes > Bacteria > other Gammaproteobacteria > Legionella)
The steps and any description are KEGG's general ones. This genome's genes are matched to them by orthology.
Class: Metabolism > Xenobiotics biodegradation and metabolism

[Reactions]
* Trinitrotoluene => 4-Hydroxylamino-2,6-dinitrotoluene. Trinitrotoluene + 2 NADPH + 2 H+ <=> 4-Hydroxylamino-2,6-dinitrotoluene + 2 NADP+ + H2O (R08014, EC 1.-.-.-). Catalysed by N-ethylmaleimide reductase: nemA (LLO_2142).
* Trinitrotoluene => 4-Hydroxylamino-2,6-dinitrotoluene. Trinitrotoluene + 2 NADH + 2 H+ <=> 4-Hydroxylamino-2,6-dinitrotoluene + 2 NAD+ + H2O (R08017, EC 1.-.-.-). Catalysed by N-ethylmaleimide reductase: nemA.
* Trinitrotoluene => 2-Hydroxylamino-4,6-dinitrotoluene. Trinitrotoluene + 2 NADH + 2 H+ <=> 2-Hydroxylamino-4,6-dinitrotoluene + 2 NAD+ + H2O (R08042, EC 1.-.-.-). Catalysed by N-ethylmaleimide reductase: nemA.
